# Cell cycle organisation > cytokinesis > phragmoplast disassembly

Organism: Oryza sativa ssp. japonica
Source: MapMan bin assignment (PLAZA 5.0)

Cell cycle organisation > cytokinesis > phragmoplast disassembly > NACK-PQR signalling pathway (8):
- LOC4344698 (mitogen-activated protein kinase 2)
- LOC4340126 (mitogen-activated protein kinase kinase SIPKK)
- LOC4324023 (mitogen-activated protein kinase kinase 1-like)
- LOC4323990 (kinesin-like protein KIN-7A)
- LOC4332475 (mitogen-activated protein kinase 5-like)
- LOC4349225 (mitogen-activated protein kinase 6-like)
- LOC4340170 (mitogen-activated protein kinase 1-like)
- LOC4345595 (mitogen-activated protein kinase kinase kinase NPK1)

Cell cycle organisation > cytokinesis > phragmoplast disassembly > Katanin ATP-dependent microtubule severing complex (4):
LOC4324404, LOC4327835, LOC4348995, OsKTN80b

Identifier: 13.4.4
Parent bin: Cell cycle organisation > cytokinesis
Child terms with annotated genes: Cell cycle organisation > cytokinesis > phragmoplast disassembly > NACK-PQR signalling pathway (8); Cell cycle organisation > cytokinesis > phragmoplast disassembly > Katanin ATP-dependent microtubule severing complex (4)
